EMBL GEMs Colwellia mytili KCTC 52417: Valine, leucine, and isoleucine metabolism
Organism: Colwellia mytili KCTC 52417
17 reactions and 16 genes.
The model file names no subsystems; reactions are grouped by the subsystem or pathway that their identifiers have in BiGG, VMH, KEGG or MetaCyc, so a group may be only a fragment of its pathway.

1. Acetolactate synthase, EC 2.2.1.6
   H+ + 2 Pyruvate -> (S)-2-Acetolactate + CO2  (cytosol)
   Genes: WP_085299457.1 or (WP_085299811.1 and WP_085299812.1) or (WP_085300111.1 and WP_085300112.1)

2. Ketol-acid reductoisomerase (2,3-dihydroxy-3-methylbutanoate), EC 1.1.1.86
   (R)-2,3-Dihydroxy-3-methylbutanoate + Nicotinamide adenine dinucleotide phosphate <-> (S)-2-Acetolactate + H+ + Nicotinamide adenine dinucleotide phosphate - reduced  (cytosol)
   Genes: WP_085300115.1

3. Dihydroxy-acid dehydratase (2,3-dihydroxy-3-methylbutanoate), EC 4.2.1.9
   (R)-2,3-Dihydroxy-3-methylbutanoate -> 3-Methyl-2-oxobutanoate + H2O  (cytosol)
   Genes: WP_085299110.1 or WP_085300110.1

4. 2-isopropylmalate synthase, EC 2.3.3.13
   3-Methyl-2-oxobutanoate + Acetyl-CoA + H2O -> 3-Carboxy-3-hydroxy-4-methylpentanoate + Coenzyme A + H+  (cytosol)
   Genes: WP_085297908.1

5. 2-isopropylmalate hydratase, EC 4.2.1.33
   2-Isopropylmaleate + H2O <-> 3-Carboxy-3-hydroxy-4-methylpentanoate  (cytosol)
   Genes: WP_085297910.1 and WP_085297911.1

6. Valine dehydrogenase, EC 1.4.1.23, 1.4.1.9
   H2O + Nicotinamide adenine dinucleotide + L-Valine <-> 3-Methyl-2-oxobutanoate + H+ + Nicotinamide adenine dinucleotide - reduced + Ammonium  (cytosol)
   Genes: WP_085297294.1

7. Valine transaminase, EC 2.6.1.6
   2-Oxoglutarate + L-Valine <-> 3-Methyl-2-oxobutanoate + L-Glutamate  (cytosol)
   Genes: WP_085300298.1

8. Isoleucine transaminase, EC 2.6.1.42
   2-Oxoglutarate + L-Isoleucine <-> (S)-3-Methyl-2-oxopentanoate + L-Glutamate  (cytosol)
   Genes: WP_085300298.1

9. Leucine transaminase (irreversible), EC 2.6.1.67
   4-Methyl-2-oxopentanoate + L-Glutamate -> 2-Oxoglutarate + L-Leucine  (cytosol)
   Genes: WP_085300298.1

10. L leucine dehydrogenase, EC 1.4.1.9
   H2O + L-Leucine + Nicotinamide adenine dinucleotide <-> 4-Methyl-2-oxopentanoate + H+ + Nicotinamide adenine dinucleotide - reduced + Ammonium  (cytosol)
   Genes: WP_085297294.1

11. 3-isopropylmalate dehydrogenase, EC 1.1.1.85
   3-Carboxy-2-hydroxy-4-methylpentanoate + Nicotinamide adenine dinucleotide -> 3-Carboxy-4-methyl-2-oxopentanoate + H+ + Nicotinamide adenine dinucleotide - reduced  (cytosol)
   Genes: WP_085297909.1

12. 2-Oxo-4-methyl-3-carboxypentanoate decarboxylation, EC 1.1.1.85
   3-Carboxy-4-methyl-2-oxopentanoate + H+ -> 4-Methyl-2-oxopentanoate + CO2  (cytosol)
   Genes: WP_085297909.1 (can also be spontaneous)

13. 3-isopropylmalate dehydratase, EC 4.2.1.33
   3-Carboxy-2-hydroxy-4-methylpentanoate <-> 2-Isopropylmaleate + H2O  (cytosol)
   Genes: WP_085297910.1 and WP_085297911.1

14. L-threonine deaminase, EC 4.3.1.19
   L-Threonine -> 2-Oxobutanoate + Ammonium  (cytosol)
   Genes: WP_085297846.1 or WP_085300109.1

15. 2-aceto-2-hydroxybutanoate synthase, EC 2.2.1.6
   2-Oxobutanoate + H+ + Pyruvate -> (S)-2-Aceto-2-hydroxybutanoate + CO2  (cytosol)
   Genes: WP_085299811.1 and WP_085299812.1

16. Ketol-acid reductoisomerase (2-Acetolactate), EC 1.1.1.86
   (S)-2-Aceto-2-hydroxybutanoate + H+ + Nicotinamide adenine dinucleotide phosphate - reduced <-> (R)-2,3-Dihydroxy-3-methylpentanoate + Nicotinamide adenine dinucleotide phosphate  (cytosol)
   Genes: WP_085300115.1

17. Dihydroxy-acid dehydratase (2,3-dihydroxy-3-methylpentanoate), EC 4.2.1.9
   (R)-2,3-Dihydroxy-3-methylpentanoate -> (S)-3-Methyl-2-oxopentanoate + H2O  (cytosol)
   Genes: WP_085299110.1 or WP_085300110.1